TGF-beta signaling pathway - Muntiacus reevesi (Reeves' muntjac)
KEGG pathway mree04350
Organism: Muntiacus reevesi (Reeves' muntjac) (Eukaryotes > Animals > Mammals > Artiodactyla)
Projected from a reference pathway through KEGG orthologs, so not all of it need apply to this organism.
Class: Environmental Information Processing > Signal transduction

The transforming growth factor-beta (TGF-beta) family members, which include TGF-betas, activins and bone morphogenetic proteins (BMPs), are structurally related secreted cytokines found in species ranging from worms and insects to mammals. A wide spectrum of cellular functions such as proliferation, apoptosis, differentiation and migration are regulated by TGF-beta family members. TGF-beta family member binds to the Type II receptor and recruits Type I, whereby Type II receptor phosphorylates and activates Type I. The Type I receptor, in turn, phosphorylates receptor-activated Smads ( R-Smads: Smad1, Smad2, Smad3, Smad5, and Smad8). Once phosphorylated, R-Smads associate with the co-mediator Smad, Smad4, and the heteromeric complex then translocates into the nucleus. In the nucleus, Smad complexes activate specific genes through cooperative interactions with other DNA-binding and coactivator (or co-repressor) proteins.

Interactions and regulation (reference wiring, genes placed by orthology)
* Key: -> activation, -| inhibition, => induced expression, =| repressed expression, --- binding, -+- dissociation, ..> indirect effect, -/- lost interaction, ... state change.
* BMP2/BMP4/BMP6 -> BMPR1A/BMPR1B/ACVR1
* BMPR1A/BMPR1B/ACVR1 -> SMAD1/SMAD5/SMAD9 (phosphorylation)
* BMPR1A/BMPR1B/ACVR1 --- BMPR2/ACVR2A; the complex of HJV + NEO1
* INHBB -> BMPR1A/BMPR1B/ACVR1
* the complex of SMAD4 + SMAD1/SMAD5/SMAD9 => HAMP
* the complex of Fe3+ + TF/136173320 [TF] -> TFRC
* TFRC -> the complex of TFR2 + HFE
* the complex of TFR2 + HFE --- HJV
* Fe3+ --- TF/136173320 [TF]
* NEO1 --- HJV
* RGMA/RGMB --- BMPR1A/BMPR1B/ACVR1
* SMAD1/SMAD5/SMAD9 -> SMAD4
* HFE --- TFR2
* GREM1 -| BMP2 group (BMP2, BMP4, BMP5, BMP6, BMP7, BMP8A, GDF5, GDF6, GDF7, AMH, 136164704 [BMP8])
* BMP2 group -> BMPR2/AMHR2
* CHRD -| BMP2 group
* BMP2/BMP4 -> BMPR1A/BMPR1B/ACVR1
* NOG -| BMP2 group
* BAMBI -| BMPR1A/BMPR1B/ACVR1
* the complex of SMAD4 + SMAD1/SMAD5/SMAD9 => ID1 group (ID1, ID2, ID3, ID4)
* MAPK1/MAPK3 -| SMAD1/SMAD5/SMAD9; SMAD2/SMAD3
* SMAD2/SMAD3 -> SMAD4
* TMEM53/136170337 [TMEM53] -| SMAD1/SMAD5/SMAD9
* LEMD3 -| SMAD1/SMAD5/SMAD9; SMAD2/SMAD3
* THBS1 -| LTBP1
* LTBP1 -| TGFB1/TGFB2/TGFB3
* TGFB1/TGFB2/TGFB3 -> TGFBR2
* TGFBR2 -> RHOA; PPP2R1A group (PPP2R1A, PPP2R1B, PPP2CA, PPP2CB)
* PPP2R1A group -> RPS6KB1/RPS6KB2 (dephosphorylation)
* RHOA -> ROCK1
* DCN -| TGFB1/TGFB2/TGFB3
* IFNG -> SMAD6 (indirect effect)
* SMAD6 -| SMAD2/SMAD3; SMAD1/SMAD5/SMAD9
* SMAD6 --- SMURF2/SMURF1
* SMURF2/SMURF1 -| the complex of TGFBR2 + TGFBR1
* TNF -> SMAD6 (indirect effect)
* BAMBI -| TGFBR1
* TGFBR1 -> SMAD2/SMAD3 (phosphorylation)
* ZFYVE9/ZFYVE16 -+- SMAD2/SMAD3
* the complex of SMAD4 + SMAD2/SMAD3 -> the complex of TFDP1 + E2F5/E2F4 + RBL1
* the complex of TFDP1 + E2F5/E2F4 + RBL1 =| MYC
* MYC -| CDKN2B
* the complex of SKP1 + CUL1 + RBX1 -| SMAD2/SMAD3
* SKI --- the complex of NCOR1 + SKIL + HDAC2/HDAC1 + SIN3A
* the complex of SKI + NCOR1 + SKIL + HDAC2/HDAC1 + SIN3A -| SMAD4
* FMOD -| TGFB1/TGFB2/TGFB3
* EMP3 --- TGFBR2
* LRRC32/NRROS -> TGFB1/TGFB2/TGFB3 (binding/association)
* TGIF1/TGIF2 -| SMAD2/SMAD3
* the complex of SP1 + CREBBP/EP300 => CDKN2B
* FST -| INHBA group (INHBA, INHBB, INHBC, INHBE)
* INHBA group -> ACVR2A/ACVR2B
* INHBA group -| TGFB1/TGFB2/TGFB3; NODAL
* NODAL -> ACVR2A/ACVR2B
* 136169076 [LEFTY] -| TGFB1/TGFB2/TGFB3; NODAL
* IGSF1 -| ACVR1/ACVR1B
* ACVR1/ACVR1B -> SMAD2/SMAD3 (phosphorylation)
* BAMBI -| ACVR1/ACVR1B
* ACVR1B/ACVR1C -> SMAD2/SMAD3 (phosphorylation)
* the complex of SMAD4 + SMAD2/SMAD3 => PITX2

Genes
* SKP1 (136167844): S-phase kinase-associated protein 1 [K03094]
* TNF (136151437): tumor necrosis factor superfamily, member 2 [K03156]
* CUL1 (136170823): cullin 1 [K03347]
* PPP2R1A (136161654): serine/threonine-protein phosphatase 2A regulatory subunit A [K03456]
* PPP2R1B (136174270): serine/threonine-protein phosphatase 2A regulatory subunit A [K03456]
* RBX1 (136174393): E3 ubiquitin-protein ligase RBX1 [K03868; EC 2.3.2.32]
* MAPK1 (136145840): (RefSeq) mitogen-activated protein kinase 1 isoform X1 [K04371; EC 2.7.11.24]
* MAPK3 (136160648): (RefSeq) mitogen-activated protein kinase 3 [K04371; EC 2.7.11.24]
* MYC (136145030): Myc proto-oncogene protein [K04377]
* PPP2CA (136156117): (RefSeq) serine/threonine-protein phosphatase 2A catalytic subunit alpha isoform [K04382; EC 3.1.3.16]
* PPP2CB (136176603): (RefSeq) serine/threonine-protein phosphatase 2A catalytic subunit beta isoform [K04382; EC 3.1.3.16]
* TGFBR2 (136166538): TGF-beta receptor type-2 [K04388; EC 2.7.11.30]
* CREBBP (136160489): E1A/CREB-binding protein [K04498; EC 2.3.1.48]
* EP300 (136174402): E1A/CREB-binding protein [K04498; EC 2.3.1.48]
* SMAD2 (136166452): mothers against decapentaplegic homolog 2 [K04500]
* SMAD4 (136166473): mothers against decapentaplegic homolog 4 [K04501]
* RHOA (136166831): (RefSeq) transforming protein RhoA [K04513]
* ROCK1 (136166358): Rho-associated protein kinase 1 [K04514; EC 2.7.11.39]
* NCOR1 (136149133): nuclear receptor co-repressor 1 [K04650]
* CHRD (136173162): chordin [K04657]
* NOG (136149384): noggin [K04658]
* DCN (136167043): decorin [K04660]
* FST (136146366): follistatin [K04661]
* BMP4 (136171949): bone morphogenetic protein 4 [K04662]
* BMP5 (136151331): bone morphogenetic protein 5 [K04663]
* GDF5 (136157988): growth differentiation factor 5 [K04664]
* AMH (136167018): anti-mullerian hormone [K04665]
* NODAL (136158113): nodal [K04666]
* INHBA (136170521): inhibin beta A chain [K04667]
* 136169076: left-right determination factor 2-like isoform X1 [K04668]
* ACVR2A (136165292): activin receptor type-2A [K04670; EC 2.7.11.30]
* BMPR2 (136164988): bone morphogenetic protein receptor type-2 [K04671; EC 2.7.11.30]
* AMHR2 (136167941): anti-mullerian hormone receptor type-2 [K04672; EC 2.7.11.30]
* BMPR1A (136159914): bone morphogenetic protein receptor type-1A [K04673; EC 2.7.11.30]
* TGFBR1 (136148701): TGF-beta receptor type-1 [K04674; EC 2.7.11.30]
* ACVR1 (136165318): activin receptor type-1 [K04675; EC 2.7.11.30]
* SMAD1 (136145748): mothers against decapentaplegic homolog 1 [K04676]
* SMAD6 (136171908): mothers against decapentaplegic homolog 6 [K04677]
* SMURF2 (136148900): E3 ubiquitin ligase SMURF1/2 [K04678; EC 2.3.2.26]
* SMURF1 (136160319): E3 ubiquitin ligase SMURF1/2 [K04678; EC 2.3.2.26]
* ZFYVE9 (136151788): MAD, mothers against decapentaplegic interacting protein [K04679]
* ZFYVE16 (136156359): MAD, mothers against decapentaplegic interacting protein [K04679]
* ID1 (136157957): DNA-binding protein inhibitor ID1 [K04680]
* RBL1 (136159571): retinoblastoma-like protein 1 [K04681]
* E2F5 (136144702): transcription factor E2F4/5 [K04682]
* E2F4 (136161060): transcription factor E2F4/5 [K04682]
* TFDP1 (136144182): transcription factor Dp-1 [K04683]
* SP1 (136167091): transcription factor Sp1 [K04684]
* CDKN2B (136148670): cyclin-dependent kinase inhibitor 2B [K04685]
* PITX2 (136147853): paired-like homeodomain transcription factor 2 [K04686]
* IFNG (136166154): interferon gamma [K04687]
* RPS6KB1 (136149127): ribosomal protein S6 kinase beta [K04688; EC 2.7.11.1]
* RPS6KB2 (136169799): ribosomal protein S6 kinase beta [K04688; EC 2.7.11.1]
* HDAC2 (136150652): histone deacetylase 1/2 [K06067; EC 3.5.1.98]
* HDAC1 (136164809): histone deacetylase 1/2 [K06067; EC 3.5.1.98]
* TFRC (136173085): (RefSeq) transferrin receptor protein 1 isoform X1 [K06503]
* NEO1 (136172370): neogenin [K06766]
* FBN1 (136172326): fibrillin 1 [K06825]
* RGMB (136157540): RGM domain family member B [K06847]
* FMOD (136168933): fibromodulin [K08121]
* BAMBI (136157820): BMP and activin membrane-bound inhibitor [K10162]
* SIN3A (136147403): paired amphipathic helix protein Sin3a [K11644]
* TGFB1 (136161363): transforming growth factor beta-1 [K13375]
* TGFB2 (136169988): transforming growth factor beta-2 [K13376]
* TGFB3 (136171685): transforming growth factor beta-3 [K13377]
* ACVR1B (136167113): activin receptor type-1B [K13567; EC 2.7.11.30]
* ACVR1C (136163442): activin receptor type-1C [K13568; EC 2.7.11.30]
* BMPR1B (136147856): bone morphogenetic protein receptor type-1B [K13578; EC 2.7.11.30]
* ACVR2B (136166575): activin receptor type-2B [K13596; EC 2.7.11.30]
* 136173320: inhibitor of carbonic anhydrase-like [K14736]
* TF (136173641): (RefSeq) serotransferrin [K14736]
* BMP6 (136151900): bone morphogenetic protein 6 [K16620]
* BMP7 (136159470): bone morphogenetic protein 7 [K16621]
* 136164704: bone morphogenetic protein 8 [K16622]
* BMP8A (136164716): bone morphogenetic protein 8 [K16622]
* SMAD5 (136156134): mothers against decapentaplegic homolog 5 [K16790]
* SMAD9 (136144431): mothers against decapentaplegic homolog 9 [K16791]
* THBS1 (136172382): thrombospondin 1 [K16857]
* ID2 (136163818): DNA-binding protein inhibitor ID2 [K17693]
* ID3 (136163084): DNA-binding protein inhibitor ID3 [K17694]
* ID4 (136151678): DNA-binding protein inhibitor ID4 [K17695]
* SKIL (136173218): Ski-like protein [K18499]
* TGIF1 (136166388): homeobox protein TGIF1 [K19383]
* LEMD3 (136167247): inner nuclear membrane protein Man1 [K19410]
* TGIF2 (136159562): homeobox protein TGIF2 [K19553]
* LTBP1 (136164473): latent transforming growth factor beta binding protein 1 [K19559]
* GDF6 (136144653): growth differentiation factor 6 [K20012]
* GDF7 (136162739): growth differentiation factor 7 [K20013]
* BMP2 (136159356): bone morphogenetic protein 2 [K21283]
* INHBB (136165246): inhibin beta B chain [K22687]
* INHBC (136166164): inhibin beta C chain [K22688]
* INHBE (136166163): inhibin beta E chain [K22689]
* RGMA (136147318): repulsive guidance molecule A [K23096]
* HJV (136146370): hemojuvelin [K23100]
* HAMP (136161279): hepcidin [K23106]
* GREM1 (136171592): gremlin [K23318]
* THSD4 (136171489): thrombospondin type-1 domain-containing protein 4 [K23377]
* SMAD3 (136171434): mothers against decapentaplegic homolog 3 [K23605]
* TFR2 (136158592): transferrin receptor protein 2 [K23910]
* IGSF1 (136154155): immunoglobulin superfamily member 1 [K26168]
* EMP3 (136161507): epithelial membrane protein 3 [K26257]
* LRRC32 (136174144): transforming growth factor beta activator LRRC32 [K26316]
* NRROS (136173237): transforming growth factor beta activator LRRC33 [K26317]
* SKI (136168450): Ski oncogene [K26503]
* HFE (136151447): hereditary hemochromatosis protein [K26535]
* TMEM53 (136152877): transmembrane protein 53 [K28359]
* 136170337: transmembrane protein 53 [K28359]
